Phenylalanine, tyrosine and tryptophan biosynthesis in Staphylothermus marinus F1
Subsystem of KBase model GCF_000015945.1, a genome-scale metabolic model of Staphylothermus marinus F1. It holds 10 reactions.
The model file names no subsystems; reactions are grouped by the subsystem or pathway that their identifiers have in BiGG, VMH, KEGG or MetaCyc, so a group may be only a fragment of its pathway.

1. Phosphoenolpyruvate:D-erythrose-4-phosphate C-(1-carboxyvinyl)transferase (phosphate hydrolysing, 2-carboxy-2-oxoethyl-forming) (rxn01332_c0), EC 2.5.1.54, 4.1.2.15
   H2O + Phosphoenolpyruvate + D-Erythrose4-phosphate → Phosphate + DAHP  (cytosol)

2. 2-Dehydro-3-deoxy-D-arabino-heptonate 7-phosphate phosphate-lyase (cyclyzing) (rxn02212_c0), EC 4.2.3.4
   DAHP → Phosphate + 5-Dehydroquinate  (cytosol)

3. 3-Dehydroquinate hydro-lyase (rxn02213_c0), EC 4.2.1.10
   5-Dehydroquinate → H2O + 3-Dehydroshikimate  (cytosol)

4. 3-Dehydroshikimate hydro-lyase (rxn01188_c0), EC 4.2.1.118
   3-Dehydroshikimate → H2O + Protocatechuate  (cytosol)

5. Shikimate:NADP+ 3-oxidoreductase (rxn01740_c0), EC 1.1.1.25, 1.1.1.282
   NADPH + H+ + 3-Dehydroshikimate → NADP + Shikimate  (cytosol)

6. ATP:shikimate 3-phosphotransferase (rxn01739_c0), EC 2.7.1.71
   ATP + Shikimate → ADP + H+ + 3-phosphoshikimate  (cytosol)

7. Phosphoenolpyruvate:3-phosphoshikimate 5-O-(1-carboxyvinyl)-transferase (rxn02476_c0), EC 2.5.1.19
   Phosphoenolpyruvate + 3-phosphoshikimate → Phosphate + 5-O--1-Carboxyvinyl-3-phosphoshikimate  (cytosol)

8. 5-O-(1-Carboxyvinyl)-3-phosphoshikimate phosphate-lyase (chorismate-forming) (rxn01255_c0), EC 4.2.3.5
   5-O--1-Carboxyvinyl-3-phosphoshikimate → Phosphate + Chorismate  (cytosol)

9. Chorismate pyruvatemutase (rxn01256_c0), EC 5.4.99.5
   Chorismate → Prephenate  (cytosol)

10. prephenate hydro-lyase (decarboxylating; phenylpyruvate-forming) (rxn01000_c0), EC 4.2.1.51, 4.2.1.91
   H+ + Prephenate → H2O + CO2 + Phenylpyruvate  (cytosol)